Type IVB secretion/DNA transfer system in Polymorphum gilvum SL003B-26A1

Genome GCF_000192745.1 (Alphaproteobacteria); 1 of 7 orthologous groups present.

- DotG, Type IVB secretion/DNA transfer system protein DotG/IcmE, contains pentapeptide repeats (COG1357): SL003B_RS01630 (WP_013651087.1, 276 aa)
Not found in this genome: DotC (COG6034), DotD (COG6035), DotE (COG6036), DotF (COG6037), DotH (COG6038), DotN (COG6039)
